# Sulfur relay system - Halorientalis sp. IM1011
KEGG pathway hali04122
Organism: Halorientalis sp. IM1011 (Prokaryotes > Archaea > Methanobacteriota > Halorientalis)
Derived from the reference map by orthology, which does not show that the pathway is active here.
Class: Genetic Information Processing > Folding, sorting and degradation

[Interactions and regulation (reference wiring, genes placed by orthology)]
  BV210_00630 [moaD] group (BV210_00630 [moaD], BV210_11245 [moaD], BV210_11940 [moaD], BV210_12620 [moaD]) activates BV210_11010 [MOCS2B].

[Genes]
  BV210_08200: sulfurtransferase [K01011; EC 2.8.1.1, 2.8.1.2]
  BV210_08205: sulfurtransferase [K01011; EC 2.8.1.1, 2.8.1.2]
  BV210_17100: SirA family protein [K04085; EC 2.8.1.-]
  BV210_11010: molybdopterin synthase [K03635; EC 2.8.1.12]
  BV210_01090: cyclic pyranopterin phosphate synthase [K03639; EC 4.1.99.22]
  BV210_00630: hypothetical protein [K03636]
  BV210_11245: molybdopterin synthase sulfur carrier subunit [K03636]
  BV210_11940: molybdopterin synthase sulfur carrier subunit [K03636]
  BV210_12620: molybdopterin synthase sulfur carrier subunit [K03636]
  BV210_16395: molybdenum cofactor biosynthesis protein C [K03637; EC 4.6.1.17]
  BV210_12750: molybdenum cofactor biosynthesis protein B [K03638; EC 2.7.7.75]
  BV210_06025: tRNA 4-thiouridine(8) synthase ThiI [K03151; EC 2.8.1.4]
  BV210_09680: small archaeal modifier protein 2 [K03154]
